Glycerol degradation via glycerol kinase pathway in Desulfovibrio porci

Class: Polyol metabolism. Proteins placed by automatic annotation (unreviewed entries).

Sub-pathway: sn-glycerol 3-phosphate from glycerol
Step 1 of 1: glycerol kinase (EC 2.7.1.30). Genes: glpK (FYJ44_09880, A0A6L5XMF7)
  glycerol + ATP = sn-glycerol 3-phosphate + ADP + H(+) [RHEA:21644]

Not placed at a step:
Other members. Genes: glpA (FYJ44_07540, A0A6L5XL23)
